DTDP-L-rhamnose biosynthesis in Pandoraea oxalativorans

Class: Carbohydrate biosynthesis. Proteins placed by automatic annotation (unreviewed entries).

Member: dTDP-4-dehydrorhamnose 3,5-epimerase (EC 5.1.3.13). Genes: MB84_23610 (A0A0E3U8K3)
  dTDP-4-dehydro-6-deoxy-alpha-D-glucose = dTDP-4-dehydro-beta-L-rhamnose [RHEA:16969]
Member: dTDP-4-dehydrorhamnose reductase (EC 1.1.1.133). Genes: MB84_14670 (A0A0E3YDB5)
  dTDP-beta-L-rhamnose + NADP(+) = dTDP-4-dehydro-beta-L-rhamnose + NADPH + H(+) [RHEA:21796]
